# Photosynthesis > photophosphorylation > chlororespiration > NADH dehydrogenase-like (NDH) complex > electron donor-binding subcomplex E > component NdhT

Organism: Carpinus fangiana
Source: MapMan bin assignment (PLAZA 5.0)

Genes assigned to this bin (1):
- Cfa008141

Identifier: 1.1.8.1.5.2
Parent bin: Photosynthesis > photophosphorylation > chlororespiration > NADH dehydrogenase-like (NDH) complex > electron donor-binding subcomplex E
